IMP biosynthesis via de novo pathway in Tessaracoccus flavus

Class: Purine metabolism. Proteins placed by automatic annotation (unreviewed entries).

Sub-pathway: IMP from 5-formamido-1-(5-phospho-D-ribosyl)imidazole-4-carboxamide
Step 1 of 1: IMP cyclohydrolase (EC 3.5.4.10); phosphoribosylaminoimidazolecarboxamide formyltransferase (EC 2.1.2.3). Genes: purH (RPIT_09845, A0A1Q2CG10)
  IMP + H2O = 5-formamido-1-(5-phospho-D-ribosyl)imidazole-4-carboxamide [RHEA:18445]
  (6R)-10-formyltetrahydrofolate + 5-amino-1-(5-phospho-beta-D-ribosyl)imidazole-4-carboxamide = 5-formamido-1-(5-phospho-D-ribosyl)imidazole-4-carboxamide + (6S)-5,6,7,8-tetrahydrofolate [RHEA:22192]

Sub-pathway: N(1)-(5-phospho-D-ribosyl)glycinamide from 5-phospho-alpha-D-ribose 1-diphosphate
Step 1 of 2: amidophosphoribosyltransferase (EC 2.4.2.14). Genes: purF (RPIT_02380, A0A1Q2CCH7)
  5-phospho-beta-D-ribosylamine + L-glutamate + diphosphate = 5-phospho-alpha-D-ribose 1-diphosphate + L-glutamine + H2O [RHEA:14905]
Step 2 of 2: phosphoribosylamine--glycine ligase (EC 6.3.4.13). Genes: purD (RPIT_01905, A0A1Q2CCE3)
  5-phospho-beta-D-ribosylamine + glycine + ATP = N(1)-(5-phospho-beta-D-ribosyl)glycinamide + ADP + phosphate + H(+) [RHEA:17453]

Sub-pathway: N(2)-formyl-N(1)-(5-phospho-D-ribosyl)glycinamide from N(1)-(5-phospho-D-ribosyl)glycinamide (10-formyl THF route)
Step 1 of 1: phosphoribosylglycinamide formyltransferase 1 (EC 2.1.2.2). Genes: purN (RPIT_09850, A0A1Q2CG04)
  N(1)-(5-phospho-beta-D-ribosyl)glycinamide + (6R)-10-formyltetrahydrofolate = N(2)-formyl-N(1)-(5-phospho-beta-D-ribosyl)glycinamide + (6S)-5,6,7,8-tetrahydrofolate + H(+) [RHEA:15053]

Sub-pathway: 5-amino-1-(5-phospho-D-ribosyl)imidazole from N(2)-formyl-N(1)-(5-phospho-D-ribosyl)glycinamide
Step 1 of 2: phosphoribosylformylglycinamidine synthase (EC 6.3.5.3). Genes: purS (RPIT_01990, A0A1Q2CCB1), purL (RPIT_02015, A0A1Q2CCG4)
  N(2)-formyl-N(1)-(5-phospho-beta-D-ribosyl)glycinamide + L-glutamine + ATP + H2O = 2-formamido-N(1)-(5-O-phospho-beta-D-ribosyl)acetamidine + L-glutamate + ADP + phosphate + H(+) [RHEA:17129]
Step 1 of 2: phosphoribosylformylglycinamidine synthase (EC 6.3.5.3); glutaminase (EC 3.5.1.2). Genes: purQ (RPIT_01995, A0A1Q2CCA8)
  N(2)-formyl-N(1)-(5-phospho-beta-D-ribosyl)glycinamide + L-glutamine + ATP + H2O = 2-formamido-N(1)-(5-O-phospho-beta-D-ribosyl)acetamidine + L-glutamate + ADP + phosphate + H(+) [RHEA:17129]
  L-glutamine + H2O = L-glutamate + NH4(+) [RHEA:15889]
Step 2 of 2: phosphoribosylformylglycinamidine cyclo-ligase (EC 6.3.3.1). Genes: purM (RPIT_02385, A0A1Q2CCI4)
  2-formamido-N(1)-(5-O-phospho-beta-D-ribosyl)acetamidine + ATP = 5-amino-1-(5-phospho-beta-D-ribosyl)imidazole + ADP + phosphate + H(+) [RHEA:23032]

Sub-pathway: 5-amino-1-(5-phospho-D-ribosyl)imidazole-4-carboxylate from 5-amino-1-(5-phospho-D-ribosyl)imidazole (N5-CAIR route)
Step 1 of 2: 5-(carboxyamino)imidazole ribonucleotide synthase (EC 6.3.4.18). Genes: purK (RPIT_09640, A0A1Q2CFZ1)
  5-amino-1-(5-phospho-beta-D-ribosyl)imidazole + hydrogencarbonate + ATP = 5-carboxyamino-1-(5-phospho-D-ribosyl)imidazole + ADP + phosphate + 2 H(+) [RHEA:19317]
Step 2 of 2: 5-(carboxyamino)imidazole ribonucleotide mutase (EC 5.4.99.18). Genes: purE (RPIT_09635, A0A1Q2CFX5)
  5-carboxyamino-1-(5-phospho-D-ribosyl)imidazole + H(+) = 5-amino-1-(5-phospho-D-ribosyl)imidazole-4-carboxylate [RHEA:13193]

Sub-pathway: 5-amino-1-(5-phospho-D-ribosyl)imidazole-4-carboxamide from 5-amino-1-(5-phospho-D-ribosyl)imidazole-4-carboxylate
Step 1 of 2: phosphoribosylaminoimidazolesuccinocarboxamide synthase (EC 6.3.2.6). Genes: purC (RPIT_01975, A0A1Q2CC86)
  5-amino-1-(5-phospho-D-ribosyl)imidazole-4-carboxylate + L-aspartate + ATP = (2S)-2-[5-amino-1-(5-phospho-beta-D-ribosyl)imidazole-4-carboxamido]succinate + ADP + phosphate + 2 H(+) [RHEA:22628]
Step 2 of 2: adenylosuccinate lyase (EC 4.3.2.2). Genes: RPIT_01945 (A0A1Q2CC85)
  (2S)-2-[5-amino-1-(5-phospho-beta-D-ribosyl)imidazole-4-carboxamido]succinate = 5-amino-1-(5-phospho-beta-D-ribosyl)imidazole-4-carboxamide + fumarate [RHEA:23920]
  N(6)-(1,2-dicarboxyethyl)-AMP = fumarate + AMP [RHEA:16853]

Sub-pathway: formate from 10-formyl-5,6,7,8-tetrahydrofolate
Step 1 of 1: formyltetrahydrofolate deformylase (EC 3.5.1.10). Genes: purU (RPIT_09805, A0A1Q2CG09)
  (6R)-10-formyltetrahydrofolate + H2O = (6S)-5,6,7,8-tetrahydrofolate + formate + H(+) [RHEA:19833]
